Regulon: Zpz_sc00047.1.g00410.1.am.mk targets (part 1 of 17)
Species: Zoysia pacifica
Database: PlantRegMap

Genes with the motif in their promoter (14430):
Zpz_sc01901.1.g00010.1.sm.mk, Zpz_sc00237.1.g00440.1.sm.mk, Zpz_sc03033.1.g00030.1.sm.mkhc, Zpz_sc00029.1.g00410.1.sm.mkhc, Zpz_sc07069.1.g00010.1.sm.mk, Zpz_sc00444.1.g00230.1.sm.mkhc, Zpz_sc00074.1.g00550.1.am.mkhc, Zpz_sc00988.1.g00010.1.am.mk, Zpz_sc00389.1.g00410.1.sm.mk, Zpz_sc01401.1.g00200.1.sm.mkhc, Zpz_sc00087.1.g00200.1.sm.mkhc, Zpz_sc01050.1.g00030.1.am.mkhc, Zpz_sc01441.1.g00130.1.am.mk, Zpz_sc01290.1.g00060.1.am.mk, Zpz_sc01080.1.g00220.1.sm.mk, Zpz_sc00789.1.g00040.1.sm.mk, Zpz_sc02324.1.g00110.1.am.mkhc, Zpz_sc02295.1.g00050.1.am.mk, Zpz_sc00811.1.g00090.1.sm.mkhc, Zpz_sc00899.1.g00130.1.am.mk, Zpz_sc00120.1.g00790.1.sm.mk, Zpz_sc00598.1.g00250.1.sm.mkhc, Zpz_sc00686.1.g00250.1.sm.mk, Zpz_sc08926.1.g00010.1.sm.mk, Zpz_sc02285.1.g00020.1.sm.mkhc,
Zpz_sc00219.1.g00100.1.am.mk, Zpz_sc00478.1.g00010.1.am.mkhc, Zpz_sc00788.1.g00030.1.sm.mkhc, Zpz_sc00997.1.g00030.1.sm.mkhc, Zpz_sc00838.1.g00280.1.sm.mk, Zpz_sc00015.1.g01000.1.am.mk, Zpz_sc00040.1.g00130.1.sm.mkhc, Zpz_sc01725.1.g00030.1.am.mk, Zpz_sc00804.1.g00090.1.sm.mkhc, Zpz_sc05325.1.g00010.1.sm.mkhc, Zpz_sc00828.1.g00010.1.am.mk, Zpz_sc00426.1.g00320.1.sm.mk, Zpz_sc04185.1.g00030.1.am.mk, Zpz_sc01027.1.g00210.1.am.mk, Zpz_sc02456.1.g00060.1.sm.mkhc, Zpz_sc00365.1.g00180.1.sm.mkhc, Zpz_sc03561.1.g00080.1.sm.mk, Zpz_sc00001.1.g00730.1.sm.mkhc, Zpz_sc00015.1.g00120.1.am.mk, Zpz_sc01425.1.g00040.1.am.mk, Zpz_sc01476.1.g00140.1.am.mk, Zpz_sc02779.1.g00070.1.am.mk, Zpz_sc00327.1.g00080.1.sm.mk, Zpz_sc00275.1.g00290.1.sm.mk, Zpz_sc00554.1.g00230.1.am.mk,
Zpz_sc00986.1.g00170.1.am.mk, Zpz_sc03332.1.g00040.1.sm.mk, Zpz_sc02785.1.g00090.1.am.mk, Zpz_sc00121.1.g00650.1.am.mk, Zpz_sc01259.1.g00090.1.am.mk, Zpz_sc00111.1.g00410.1.es.mkhc, Zpz_sc01226.1.g00070.1.sm.mk, Zpz_sc00102.1.g00170.1.sm.mkhc, Zpz_sc01627.1.g00040.1.am.mk, Zpz_sc03796.1.g00010.1.sm.mkhc, Zpz_sc01871.1.g00070.1.sm.mkhc, Zpz_sc00582.1.g00120.1.sm.mk, Zpz_sc05668.1.g00010.1.sm.mk, Zpz_sc01163.1.g00140.1.am.mkhc, Zpz_sc05842.1.g00020.1.sm.mk, Zpz_sc02870.1.g00020.1.am.mk, Zpz_sc01334.1.g00030.1.am.mk, Zpz_sc01702.1.g00080.1.am.mk, Zpz_sc01377.1.g00080.1.am.mk, Zpz_sc00227.1.g00150.1.sm.mkhc, Zpz_sc04534.1.g00020.1.am.mkhc, Zpz_sc03501.1.g00010.1.am.mk, Zpz_sc01587.1.g00040.1.sm.mk, Zpz_sc00717.1.g00120.1.es.mkhc, Zpz_sc02782.1.g00030.1.sm.mkhc,
Zpz_sc00169.1.g00140.1.am.mk, Zpz_sc02961.1.g00020.1.am.mk, Zpz_sc02393.1.g00110.1.sm.mkhc, Zpz_sc01088.1.g00150.1.sm.mk, Zpz_sc01026.1.g00100.1.sm.mkhc, Zpz_sc02584.1.g00030.1.sm.mkhc, Zpz_sc00079.1.g00610.1.sm.mk, Zpz_sc00385.1.g00570.1.sm.mk, Zpz_sc00223.1.g00120.1.sm.mkhc, Zpz_sc02505.1.g00030.1.am.mk, Zpz_sc02497.1.g00100.1.am.mk, Zpz_sc01256.1.g00100.1.sm.mkhc, Zpz_sc00234.1.g00060.1.sm.mk, Zpz_sc03142.1.g00030.1.am.mk, Zpz_sc02265.1.g00050.1.am.mk, Zpz_sc03999.1.g00020.1.am.mk, Zpz_sc00537.1.g00030.1.sm.mk, Zpz_sc01243.1.g00040.1.am.mk, Zpz_sc02200.1.g00010.1.am.mk, Zpz_sc00847.1.g00050.1.sm.mkhc, Zpz_sc00929.1.g00020.1.sm.mkhc, Zpz_sc02864.1.g00050.1.sm.mkhc, Zpz_sc00181.1.g00150.1.sm.mkhc, Zpz_sc01397.1.g00110.1.am.mkhc, Zpz_sc00835.1.g00060.1.sm.mkhc,
Zpz_sc00700.1.g00200.1.sm.mkhc, Zpz_sc00374.1.g00320.1.am.mk, Zpz_sc00669.1.g00030.1.sm.mkhc, Zpz_sc05843.1.g00010.1.am.mk, Zpz_sc03365.1.g00070.1.am.mk, Zpz_sc00671.1.g00060.1.am.mk, Zpz_sc02054.1.g00060.1.am.mk, Zpz_sc01913.1.g00120.1.am.mk, Zpz_sc00201.1.g00070.1.sm.mk, Zpz_sc01039.1.g00070.1.sm.mkhc, Zpz_sc00866.1.g00080.1.sm.mk, Zpz_sc00851.1.g00280.1.sm.mkhc, Zpz_sc00190.1.g00290.1.am.mk, Zpz_sc00049.1.g00090.1.am.mk, Zpz_sc00053.1.g00250.1.am.mkhc, Zpz_sc00124.1.g00650.1.sm.mkhc, Zpz_sc00767.1.g00040.1.am.mk, Zpz_sc00292.1.g00260.1.sm.mkhc, Zpz_sc00035.1.g00450.1.sm.mk, Zpz_sc03901.1.g00020.1.sm.mk, Zpz_sc02891.1.g00070.1.sm.mk, Zpz_sc03388.1.g00050.1.sm.mkhc, Zpz_sc01279.1.g00040.1.sm.mkhc, Zpz_sc00385.1.g00400.1.am.mkhc, Zpz_sc00797.1.g00320.1.sm.mk,
Zpz_sc00020.1.g00500.1.sm.mk, Zpz_sc00045.1.g00550.1.am.mk, Zpz_sc00001.1.g02970.1.sm.mkhc, Zpz_sc01396.1.g00010.1.sm.mk, Zpz_sc03941.1.g00030.1.sm.mkhc, Zpz_sc00414.1.g00150.1.sm.mk, Zpz_sc01901.1.g00110.1.sm.mkhc, Zpz_sc01027.1.g00060.1.am.mk, Zpz_sc01140.1.g00130.1.sm.mkhc, Zpz_sc00412.1.g00420.1.sm.mkhc, Zpz_sc01903.1.g00040.1.am.mk, Zpz_sc03561.1.g00090.1.sm.mk, Zpz_sc00044.1.g00020.1.am.mk, Zpz_sc01145.1.g00140.1.am.mk, Zpz_sc00893.1.g00180.1.sm.mk, Zpz_sc00034.1.g00120.1.am.mkhc, Zpz_sc01289.1.g00180.1.sm.mk, Zpz_sc01228.1.g00170.1.am.mk, Zpz_sc00097.1.g00010.1.sm.mk, Zpz_sc00149.1.g00490.1.sm.mkhc, Zpz_sc00022.1.g00180.1.es.mkhc, Zpz_sc02084.1.g00050.1.am.mk, Zpz_sc02902.1.g00100.1.sm.mk, Zpz_sc00074.1.g00210.1.am.mk, Zpz_sc03998.1.g00020.1.am.mk,
Zpz_sc02722.1.g00030.1.am.mkhc, Zpz_sc00048.1.g00320.1.am.mkhc, Zpz_sc00011.1.g00420.1.am.mk, Zpz_sc00390.1.g00220.1.am.mk, Zpz_sc01406.1.g00090.1.am.mk, Zpz_sc00243.1.g00550.1.am.mk, Zpz_sc00826.1.g00010.1.sm.mk, Zpz_sc00027.1.g00640.1.sm.mk, Zpz_sc00003.1.g02170.1.am.mk, Zpz_sc00365.1.g00100.1.am.mk, Zpz_sc03281.1.g00010.1.sm.mk, Zpz_sc00064.1.g00050.1.sm.mk, Zpz_sc00050.1.g00850.1.sm.mk, Zpz_sc00926.1.g00010.1.am.mk, Zpz_sc00041.1.g00380.1.am.mkhc, Zpz_sc00521.1.g00260.1.am.mkhc, Zpz_sc00258.1.g00160.1.sm.mkhc, Zpz_sc03269.1.g00040.1.am.mk, Zpz_sc01736.1.g00040.1.sm.mkhc, Zpz_sc00727.1.g00180.1.sm.mkhc, Zpz_sc00530.1.g00010.1.sm.mkhc, Zpz_sc02843.1.g00060.1.am.mk, Zpz_sc01084.1.g00120.1.sm.mkhc, Zpz_sc00011.1.g00760.1.sm.mk, Zpz_sc00304.1.g00440.1.am.mk,
Zpz_sc00911.1.g00040.1.am.mk, Zpz_sc01382.1.g00050.1.sm.mk, Zpz_sc00050.1.g00030.1.sm.mkhc, Zpz_sc00012.1.g00770.1.sm.mkhc, Zpz_sc00179.1.g00140.1.sm.mkhc, Zpz_sc03024.1.g00060.1.am.mk, Zpz_sc01322.1.g00200.1.sm.mkhc, Zpz_sc00294.1.g00070.1.am.mk, Zpz_sc01189.1.g00220.1.am.mk, Zpz_sc00258.1.g00280.1.sm.mk, Zpz_sc00436.1.g00100.1.sm.mk, Zpz_sc00175.1.g00580.1.am.mk, Zpz_sc01653.1.g00090.1.sm.mk, Zpz_sc00234.1.g00570.1.sm.mkhc, Zpz_sc00606.1.g00080.1.am.mk, Zpz_sc00077.1.g00200.1.am.mk, Zpz_sc01805.1.g00020.1.sm.mkhc, Zpz_sc02705.1.g00080.1.sm.mkhc, Zpz_sc01339.1.g00180.1.am.mk, Zpz_sc01637.1.g00090.1.sm.mk, Zpz_sc00228.1.g00040.1.sm.mkhc, Zpz_sc00377.1.g00220.1.sm.mkhc, Zpz_sc01008.1.g00210.1.sm.mk, Zpz_sc04320.1.g00030.1.sm.mkhc, Zpz_sc00314.1.g00110.1.sm.mkhc,
Zpz_sc00957.1.g00100.1.sm.mkhc, Zpz_sc08871.1.g00010.1.am.mk, Zpz_sc01856.1.g00030.1.am.mkhc, Zpz_sc01901.1.g00150.1.am.mk, Zpz_sc00459.1.g00360.1.sm.mkhc, Zpz_sc03383.1.g00030.1.sm.mkhc, Zpz_sc00711.1.g00110.1.am.mk, Zpz_sc00589.1.g00030.1.am.mk, Zpz_sc01642.1.g00150.1.sm.mkhc, Zpz_sc02573.1.g00010.1.am.mk, Zpz_sc00998.1.g00230.1.am.mk, Zpz_sc00060.1.g00250.1.am.mk, Zpz_sc06121.1.g00010.1.am.mk, Zpz_sc00344.1.g00040.1.am.mk, Zpz_sc00829.1.g00160.1.am.mk, Zpz_sc00846.1.g00060.1.am.mk, Zpz_sc00237.1.g00710.1.sm.mkhc, Zpz_sc02191.1.g00060.1.sm.mk, Zpz_sc00152.1.g00140.1.am.mk, Zpz_sc00286.1.g00280.1.am.mk, Zpz_sc00371.1.g00360.1.am.mk, Zpz_sc04434.1.g00040.1.sm.mkhc, Zpz_sc00368.1.g00250.1.sm.mk, Zpz_sc02565.1.g00010.1.am.mk, Zpz_sc00275.1.g00200.1.sm.mk,
Zpz_sc03018.1.g00100.1.sm.mk, Zpz_sc01426.1.g00050.1.am.mkhc, Zpz_sc00389.1.g00470.1.am.mk, Zpz_sc03519.1.g00020.1.am.mk, Zpz_sc00177.1.g00120.1.sm.mkhc, Zpz_sc00868.1.g00020.1.am.mk, Zpz_sc00397.1.g00140.1.sm.mkhc, Zpz_sc00883.1.g00200.1.sm.mk, Zpz_sc00021.1.g00450.1.am.mk, Zpz_sc00524.1.g00160.1.sm.mk, Zpz_sc01966.1.g00150.1.sm.mkhc, Zpz_sc00356.1.g00120.1.am.mk, Zpz_sc00362.1.g00210.1.sm.mkhc, Zpz_sc00060.1.g00510.1.sm.mk, Zpz_sc02093.1.g00110.1.am.mk, Zpz_sc01914.1.g00110.1.am.mk, Zpz_sc00301.1.g00180.1.sm.mkhc, Zpz_sc00064.1.g00490.1.sm.mk, Zpz_sc01042.1.g00280.1.am.mk, Zpz_sc02837.1.g00040.1.sm.mkhc, Zpz_sc04526.1.g00010.1.am.mk, Zpz_sc00547.1.g00120.1.am.mk, Zpz_sc00561.1.g00170.1.am.mk, Zpz_sc02818.1.g00070.1.am.mk, Zpz_sc01779.1.g00090.1.am.mkhc,
Zpz_sc05263.1.g00020.1.am.mk, Zpz_sc01238.1.g00010.1.am.mk, Zpz_sc01154.1.g00200.1.am.mk, Zpz_sc04066.1.g00030.1.am.mk, Zpz_sc00798.1.g00020.1.am.mk, Zpz_sc02010.1.g00050.1.sm.mkhc, Zpz_sc04850.1.g00030.1.sm.mk, Zpz_sc09337.1.g00010.1.am.mk, Zpz_sc01996.1.g00130.1.am.mk, Zpz_sc00148.1.g00120.1.sm.mkhc, Zpz_sc00050.1.g01010.1.am.mk, Zpz_sc01333.1.g00060.1.am.mkhc, Zpz_sc01282.1.g00020.1.am.mk, Zpz_sc00356.1.g00160.1.es.mkhc, Zpz_sc01507.1.g00090.1.sm.mkhc, Zpz_sc00861.1.g00030.1.sm.mk, Zpz_sc02017.1.g00060.1.sm.mkhc, Zpz_sc01397.1.g00040.1.sm.mkhc, Zpz_sc01431.1.g00170.1.am.mk, Zpz_sc02330.1.g00040.1.sm.mkhc, Zpz_sc00412.1.g00220.1.am.mk, Zpz_sc04494.1.g00010.1.sm.mkhc, Zpz_sc00564.1.g00290.1.am.mk, Zpz_sc01944.1.g00060.1.sm.mk, Zpz_sc00188.1.g00250.1.am.mk,
Zpz_sc00438.1.g00150.1.sm.mkhc, Zpz_sc00441.1.g00130.1.sm.mkhc, Zpz_sc00103.1.g00390.1.am.mk, Zpz_sc03371.1.g00050.1.sm.mkhc, Zpz_sc00208.1.g00270.1.sm.mkhc, Zpz_sc03472.1.g00040.1.sm.mkhc, Zpz_sc01070.1.g00100.1.sm.mkhc, Zpz_sc01212.1.g00240.1.sm.mk, Zpz_sc00234.1.g00510.1.es.mkhc, Zpz_sc02097.1.g00050.1.am.mk, Zpz_sc00632.1.g00020.1.sm.mkhc, Zpz_sc00011.1.g00280.1.am.mk, Zpz_sc03135.1.g00110.1.am.mk, Zpz_sc00033.1.g00870.1.am.mk, Zpz_sc00517.1.g00290.1.sm.mkhc, Zpz_sc00333.1.g00120.1.sm.mk, Zpz_sc01055.1.g00070.1.am.mk, Zpz_sc00306.1.g00230.1.am.mkhc, Zpz_sc00557.1.g00150.1.am.mk, Zpz_sc00259.1.g00070.1.am.mk, Zpz_sc01607.1.g00120.1.am.mk, Zpz_sc01397.1.g00190.1.sm.mk, Zpz_sc00426.1.g00110.1.am.mkhc, Zpz_sc06171.1.g00020.1.sm.mk, Zpz_sc00166.1.g00030.1.am.mk,
Zpz_sc01310.1.g00040.1.sm.mkhc, Zpz_sc04394.1.g00010.1.sm.mkhc, Zpz_sc00239.1.g00200.1.sm.mkhc, Zpz_sc00599.1.g00050.1.sm.mk, Zpz_sc00833.1.g00060.1.am.mk, Zpz_sc00023.1.g00270.1.am.mk, Zpz_sc00209.1.g00220.1.am.mkhc, Zpz_sc04172.1.g00020.1.sm.mkhc, Zpz_sc03594.1.g00010.1.am.mk, Zpz_sc03655.1.g00050.1.am.mk, Zpz_sc05177.1.g00010.1.am.mk, Zpz_sc02083.1.g00080.1.sm.mkhc, Zpz_sc00429.1.g00130.1.am.mk, Zpz_sc00095.1.g00280.1.sm.mk, Zpz_sc03517.1.g00020.1.sm.mkhc, Zpz_sc01846.1.g00150.1.am.mkhc, Zpz_sc00586.1.g00230.1.sm.mkhc, Zpz_sc01846.1.g00160.1.am.mk, Zpz_sc00020.1.g00840.1.am.mk, Zpz_sc00466.1.g00260.1.sm.mkhc, Zpz_sc04182.1.g00030.1.am.mk, Zpz_sc00624.1.g00120.1.sm.mk, Zpz_sc00544.1.g00180.1.am.mk, Zpz_sc01238.1.g00090.1.am.mkhc, Zpz_sc00935.1.g00220.1.am.mk,
Zpz_sc00847.1.g00140.1.sm.mk, Zpz_sc00124.1.g00340.1.am.mk, Zpz_sc00674.1.g00060.1.am.mk, Zpz_sc02245.1.g00020.1.sm.mk, Zpz_sc03678.1.g00050.1.sm.mkhc, Zpz_sc00062.1.g00720.1.sm.mk, Zpz_sc02156.1.g00070.1.am.mk, Zpz_sc00371.1.g00090.1.sm.mkhc, Zpz_sc03945.1.g00020.1.sm.mkhc, Zpz_sc00278.1.g00180.1.am.mk, Zpz_sc01077.1.g00070.1.sm.mkhc, Zpz_sc04210.1.g00010.1.sm.mkhc, Zpz_sc00095.1.g00700.1.am.mk, Zpz_sc00047.1.g00310.1.sm.mkhc, Zpz_sc01110.1.g00090.1.am.mk, Zpz_sc00079.1.g00070.1.am.mk, Zpz_sc02399.1.g00020.1.am.mk, Zpz_sc01273.1.g00030.1.sm.mkhc, Zpz_sc00421.1.g00300.1.sm.mk, Zpz_sc00845.1.g00260.1.am.mk, Zpz_sc03004.1.g00020.1.am.mk, Zpz_sc03582.1.g00060.1.am.mk, Zpz_sc00425.1.g00050.1.am.mk, Zpz_sc00216.1.g00180.1.am.mk, Zpz_sc00895.1.g00090.1.sm.mk,
Zpz_sc04265.1.g00020.1.am.mk, Zpz_sc01312.1.g00110.1.am.mk, Zpz_sc02300.1.g00020.1.am.mk, Zpz_sc02121.1.g00090.1.am.mk, Zpz_sc00964.1.g00050.1.sm.mkhc, Zpz_sc03223.1.g00060.1.am.mk, Zpz_sc03621.1.g00030.1.sm.mk, Zpz_sc00019.1.g00480.1.sm.mk, Zpz_sc00761.1.g00190.1.am.mk, Zpz_sc00394.1.g00080.1.sm.mkhc, Zpz_sc01036.1.g00060.1.am.mkhc, Zpz_sc00568.1.g00090.1.sm.mkhc, Zpz_sc02307.1.g00150.1.sm.mk, Zpz_sc02606.1.g00060.1.sm.mkhc, Zpz_sc00189.1.g00220.1.sm.mkhc, Zpz_sc01485.1.g00120.1.am.mk, Zpz_sc00294.1.g00190.1.sm.mkhc, Zpz_sc00053.1.g00300.1.sm.mk, Zpz_sc01376.1.g00030.1.am.mk, Zpz_sc01350.1.g00030.1.am.mk, Zpz_sc01076.1.g00060.1.sm.mk, Zpz_sc01071.1.g00060.1.sm.mk, Zpz_sc01603.1.g00070.1.am.mk, Zpz_sc01312.1.g00150.1.sm.mk, Zpz_sc04295.1.g00010.1.am.mk,
Zpz_sc00869.1.g00110.1.sm.mk, Zpz_sc00812.1.g00020.1.am.mk, Zpz_sc04813.1.g00040.1.sm.mkhc, Zpz_sc00021.1.g00350.1.am.mk, Zpz_sc00856.1.g00340.1.am.mk, Zpz_sc00700.1.g00210.1.am.mk, Zpz_sc00466.1.g00190.1.sm.mkhc, Zpz_sc01210.1.g00170.1.sm.mk, Zpz_sc03203.1.g00040.1.sm.mkhc, Zpz_sc01673.1.g00110.1.sm.mkhc, Zpz_sc00757.1.g00030.1.sm.mk, Zpz_sc01683.1.g00170.1.es.mkhc, Zpz_sc01642.1.g00100.1.am.mk, Zpz_sc01225.1.g00050.1.am.mk, Zpz_sc01068.1.g00140.1.sm.mkhc, Zpz_sc01379.1.g00080.1.sm.mkhc, Zpz_sc00539.1.g00020.1.am.mk, Zpz_sc06679.1.g00010.1.am.mk, Zpz_sc01086.1.g00050.1.sm.mkhc, Zpz_sc00386.1.g00010.1.am.mk, Zpz_sc00838.1.g00260.1.sm.mkhc, Zpz_sc01171.1.g00050.1.sm.mkhc, Zpz_sc03375.1.g00020.1.sm.mk, Zpz_sc04960.1.g00010.1.sm.mk, Zpz_sc00185.1.g00070.1.am.mkhc,
Zpz_sc06093.1.g00020.1.am.mk, Zpz_sc00096.1.g00080.1.am.mk, Zpz_sc00780.1.g00060.1.sm.mk, Zpz_sc03611.1.g00030.1.am.mk, Zpz_sc01009.1.g00030.1.am.mk, Zpz_sc00878.1.g00030.1.sm.mkhc, Zpz_sc02189.1.g00010.1.sm.mk, Zpz_sc03242.1.g00010.1.am.mk, Zpz_sc01729.1.g00040.1.sm.mkhc, Zpz_sc00029.1.g00620.1.sm.mkhc, Zpz_sc00626.1.g00010.1.sm.mkhc, Zpz_sc00304.1.g00410.1.sm.mkhc, Zpz_sc00124.1.g00130.1.am.mk, Zpz_sc00282.1.g00090.1.am.mkhc, Zpz_sc02333.1.g00030.1.sm.mk, Zpz_sc02513.1.g00090.1.sm.mkhc, Zpz_sc04188.1.g00030.1.am.mk, Zpz_sc00434.1.g00210.1.am.mk, Zpz_sc02549.1.g00020.1.sm.mkhc, Zpz_sc00557.1.g00220.1.am.mk, Zpz_sc00412.1.g00340.1.sm.mkhc, Zpz_sc00951.1.g00090.1.sm.mkhc, Zpz_sc05008.1.g00050.1.sm.mk, Zpz_sc01429.1.g00080.1.sm.mkhc, Zpz_sc01499.1.g00040.1.am.mk,
Zpz_sc00273.1.g00050.1.sm.mk, Zpz_sc00464.1.g00100.1.sm.mk, Zpz_sc00839.1.g00030.1.sm.mkhc, Zpz_sc00987.1.g00020.1.sm.mkhc, Zpz_sc04755.1.g00030.1.sm.mk, Zpz_sc00060.1.g00570.1.am.mk, Zpz_sc00001.1.g00630.1.am.mk, Zpz_sc07497.1.g00010.1.am.mk, Zpz_sc03087.1.g00040.1.sm.mk, Zpz_sc01816.1.g00020.1.am.mk, Zpz_sc00115.1.g00410.1.sm.mk, Zpz_sc00079.1.g00350.1.sm.mk, Zpz_sc01452.1.g00030.1.am.mk, Zpz_sc03507.1.g00020.1.am.mk, Zpz_sc03452.1.g00020.1.sm.mk, Zpz_sc02975.1.g00040.1.sm.mkhc, Zpz_sc00429.1.g00330.1.sm.mkhc, Zpz_sc00569.1.g00070.1.am.mk, Zpz_sc02629.1.g00030.1.sm.mkhc, Zpz_sc00049.1.g00160.1.am.mk, Zpz_sc03055.1.g00120.1.am.mk, Zpz_sc00426.1.g00330.1.sm.mk, Zpz_sc02230.1.g00060.1.am.mk, Zpz_sc00002.1.g00880.1.am.mk, Zpz_sc02204.1.g00050.1.sm.mkhc,
Zpz_sc00739.1.g00130.1.sm.mk, Zpz_sc01365.1.g00100.1.sm.mkhc, Zpz_sc01369.1.g00140.1.sm.mkhc, Zpz_sc02392.1.g00020.1.sm.mk, Zpz_sc00003.1.g02020.1.sm.mk, Zpz_sc00929.1.g00190.1.sm.mk, Zpz_sc06217.1.g00020.1.am.mk, Zpz_sc02680.1.g00020.1.am.mk, Zpz_sc01324.1.g00120.1.am.mk, Zpz_sc00626.1.g00100.1.sm.mk, Zpz_sc00897.1.g00050.1.sm.mkhc, Zpz_sc01181.1.g00070.1.am.mk, Zpz_sc01029.1.g00120.1.am.mkhc, Zpz_sc01025.1.g00150.1.sm.mk, Zpz_sc00945.1.g00100.1.sm.mkhc, Zpz_sc02716.1.g00040.1.am.mk, Zpz_sc04096.1.g00020.1.sm.mkhc, Zpz_sc00007.1.g00100.1.am.mk, Zpz_sc01032.1.g00230.1.am.mk, Zpz_sc00656.1.g00070.1.am.mk, Zpz_sc02912.1.g00060.1.sm.mk, Zpz_sc01786.1.g00070.1.am.mk, Zpz_sc01368.1.g00140.1.sm.mkhc, Zpz_sc01132.1.g00250.1.am.mk, Zpz_sc00001.1.g01810.1.sm.mk,
Zpz_sc02677.1.g00080.1.sm.mk, Zpz_sc00281.1.g00250.1.am.mk, Zpz_sc01269.1.g00140.1.sm.mkhc, Zpz_sc02465.1.g00080.1.sm.mkhc, Zpz_sc00486.1.g00230.1.am.mkhc, Zpz_sc03048.1.g00030.1.am.mk, Zpz_sc02580.1.g00040.1.am.mk, Zpz_sc00338.1.g00170.1.sm.mkhc, Zpz_sc01988.1.g00130.1.sm.mkhc, Zpz_sc00121.1.g00250.1.sm.mkhc, Zpz_sc03339.1.g00020.1.sm.mk, Zpz_sc00315.1.g00280.1.am.mk, Zpz_sc01711.1.g00040.1.am.mk, Zpz_sc03130.1.g00070.1.am.mk, Zpz_sc01133.1.g00010.1.am.mkhc, Zpz_sc01232.1.g00080.1.am.mk, Zpz_sc01298.1.g00090.1.am.mk, Zpz_sc01080.1.g00240.1.am.mkhc, Zpz_sc02776.1.g00020.1.am.mk, Zpz_sc00148.1.g00510.1.sm.mkhc, Zpz_sc01415.1.g00090.1.am.mk, Zpz_sc02833.1.g00060.1.am.mk, Zpz_sc00258.1.g00050.1.sm.mkhc, Zpz_sc01212.1.g00230.1.am.mk, Zpz_sc00982.1.g00270.1.sm.mk,
Zpz_sc00206.1.g00100.1.sm.mkhc, Zpz_sc02743.1.g00020.1.es.mkhc, Zpz_sc02505.1.g00090.1.sm.mkhc, Zpz_sc00645.1.g00130.1.am.mk, Zpz_sc00499.1.g00190.1.sm.mk, Zpz_sc01201.1.g00210.1.sm.mk, Zpz_sc00350.1.g00050.1.sm.mk, Zpz_sc01259.1.g00040.1.am.mk, Zpz_sc00020.1.g00030.1.am.mk, Zpz_sc01766.1.g00010.1.am.mk, Zpz_sc00298.1.g00010.1.sm.mk, Zpz_sc01272.1.g00100.1.sm.mkhc, Zpz_sc00074.1.g00040.1.sm.mk, Zpz_sc01844.1.g00030.1.am.mk, Zpz_sc00588.1.g00270.1.sm.mkhc, Zpz_sc00779.1.g00050.1.am.mk, Zpz_sc00123.1.g00310.1.am.mk, Zpz_sc01627.1.g00060.1.sm.mkhc, Zpz_sc01562.1.g00060.1.am.mk, Zpz_sc00764.1.g00070.1.sm.mkhc, Zpz_sc00027.1.g01230.1.sm.mk, Zpz_sc00253.1.g00340.1.sm.mkhc, Zpz_sc05542.1.g00010.1.sm.mk, Zpz_sc00815.1.g00030.1.am.mk, Zpz_sc00179.1.g00090.1.am.mk,
Zpz_sc01668.1.g00010.1.am.mk, Zpz_sc00168.1.g00070.1.am.mk, Zpz_sc00558.1.g00100.1.am.mk, Zpz_sc02926.1.g00070.1.sm.mkhc, Zpz_sc00931.1.g00100.1.sm.mkhc, Zpz_sc00559.1.g00210.1.am.mk, Zpz_sc04412.1.g00040.1.sm.mk, Zpz_sc00017.1.g00570.1.sm.mkhc, Zpz_sc00899.1.g00050.1.sm.mk, Zpz_sc00017.1.g00360.1.sm.mkhc, Zpz_sc03887.1.g00010.1.am.mk, Zpz_sc01843.1.g00010.1.am.mk, Zpz_sc00119.1.g00520.1.sm.mk, Zpz_sc02564.1.g00050.1.am.mk, Zpz_sc00782.1.g00210.1.sm.mkhc, Zpz_sc00137.1.g00380.1.sm.mk, Zpz_sc01576.1.g00060.1.am.mk, Zpz_sc03385.1.g00070.1.am.mk, Zpz_sc00101.1.g00230.1.sm.mk, Zpz_sc04110.1.g00020.1.am.mk, Zpz_sc00086.1.g00300.1.sm.mk, Zpz_sc01010.1.g00040.1.am.mkhc, Zpz_sc00565.1.g00440.1.am.mk, Zpz_sc00993.1.g00040.1.sm.mkhc, Zpz_sc02868.1.g00010.1.am.mk,
Zpz_sc00242.1.g00470.1.am.mk, Zpz_sc01202.1.g00140.1.am.mkhc, Zpz_sc03453.1.g00020.1.sm.mkhc, Zpz_sc01955.1.g00010.1.am.mk, Zpz_sc01005.1.g00150.1.am.mk, Zpz_sc03391.1.g00040.1.sm.mk, Zpz_sc03505.1.g00010.1.am.mk, Zpz_sc00274.1.g00030.1.sm.mk, Zpz_sc04278.1.g00030.1.am.mk, Zpz_sc00870.1.g00040.1.sm.mkhc, Zpz_sc03060.1.g00070.1.sm.mkhc, Zpz_sc00029.1.g01030.1.am.mk, Zpz_sc00445.1.g00340.1.sm.mk, Zpz_sc01855.1.g00130.1.sm.mk, Zpz_sc02356.1.g00020.1.am.mk, Zpz_sc00418.1.g00300.1.sm.mkhc, Zpz_sc05528.1.g00030.1.sm.mkhc, Zpz_sc00907.1.g00310.1.sm.mk, Zpz_sc00031.1.g00640.1.sm.mkhc, Zpz_sc00636.1.g00010.1.sm.mkhc, Zpz_sc00578.1.g00260.1.sm.mk, Zpz_sc00029.1.g00750.1.sm.mkhc, Zpz_sc02434.1.g00020.1.sm.mk, Zpz_sc01802.1.g00050.1.am.mk, Zpz_sc01130.1.g00050.1.am.mk,
Zpz_sc00207.1.g00060.1.sm.mkhc, Zpz_sc00713.1.g00250.1.sm.mkhc, Zpz_sc00238.1.g00550.1.sm.mk, Zpz_sc07443.1.g00010.1.am.mk, Zpz_sc02124.1.g00020.1.sm.mkhc, Zpz_sc00279.1.g00500.1.sm.mkhc, Zpz_sc00372.1.g00040.1.am.mk, Zpz_sc01222.1.g00040.1.sm.mkhc, Zpz_sc02621.1.g00070.1.am.mk, Zpz_sc00775.1.g00150.1.am.mkhc, Zpz_sc00041.1.g00010.1.sm.mk, Zpz_sc04691.1.g00030.1.am.mk, Zpz_sc00068.1.g00230.1.sm.mk, Zpz_sc00020.1.g00430.1.am.mk, Zpz_sc01313.1.g00070.1.am.mk, Zpz_sc00210.1.g00180.1.sm.mk, Zpz_sc02346.1.g00040.1.sm.mkhc, Zpz_sc00335.1.g00160.1.am.mk, Zpz_sc00410.1.g00280.1.sm.mkhc, Zpz_sc00777.1.g00130.1.sm.mkhc, Zpz_sc00879.1.g00020.1.am.mk, Zpz_sc00059.1.g00200.1.am.mk, Zpz_sc01328.1.g00060.1.sm.mk, Zpz_sc01020.1.g00060.1.sm.mkhc, Zpz_sc01390.1.g00040.1.sm.mk,
Zpz_sc00339.1.g00120.1.sm.mkhc, Zpz_sc05847.1.g00010.1.sm.mkhc, Zpz_sc00318.1.g00260.1.am.mk, Zpz_sc03629.1.g00060.1.sm.mkhc, Zpz_sc00480.1.g00260.1.sm.mkhc, Zpz_sc00080.1.g00130.1.am.mkhc, Zpz_sc02547.1.g00040.1.sm.mk, Zpz_sc00810.1.g00050.1.am.mk, Zpz_sc00104.1.g00210.1.sm.mk, Zpz_sc01506.1.g00040.1.am.mkhc, Zpz_sc00381.1.g00110.1.am.mk, Zpz_sc00055.1.g00400.1.am.mk, Zpz_sc00314.1.g00200.1.sm.mk, Zpz_sc00209.1.g00240.1.sm.mk, Zpz_sc04897.1.g00040.1.am.mk, Zpz_sc06354.1.g00020.1.sm.mk, Zpz_sc04996.1.g00040.1.am.mk, Zpz_sc01090.1.g00080.1.sm.mkhc, Zpz_sc00003.1.g01110.1.am.mkhc, Zpz_sc03404.1.g00020.1.am.mk, Zpz_sc00022.1.g00640.1.sm.mk, Zpz_sc00029.1.g00930.1.am.mk, Zpz_sc02465.1.g00150.1.sm.mk, Zpz_sc00042.1.g00340.1.sm.mkhc, Zpz_sc00315.1.g00380.1.sm.mkhc,
Zpz_sc00404.1.g00130.1.sm.mk, Zpz_sc02508.1.g00110.1.am.mk, Zpz_sc01888.1.g00100.1.am.mk, Zpz_sc02448.1.g00110.1.sm.mk, Zpz_sc03818.1.g00060.1.sm.mkhc, Zpz_sc02157.1.g00100.1.am.mkhc, Zpz_sc09712.1.g00010.1.am.mk, Zpz_sc00080.1.g00220.1.am.mkhc, Zpz_sc02400.1.g00090.1.sm.mk, Zpz_sc01029.1.g00040.1.sm.mk, Zpz_sc01367.1.g00020.1.am.mkhc, Zpz_sc02564.1.g00010.1.am.mk, Zpz_sc01360.1.g00180.1.sm.mk, Zpz_sc02691.1.g00030.1.sm.mk, Zpz_sc00046.1.g00310.1.am.mk, Zpz_sc01240.1.g00130.1.sm.mk, Zpz_sc03897.1.g00060.1.sm.mk, Zpz_sc00322.1.g00270.1.am.mk, Zpz_sc02581.1.g00090.1.am.mk, Zpz_sc01314.1.g00020.1.am.mk, Zpz_sc04068.1.g00030.1.sm.mk, Zpz_sc01216.1.g00110.1.am.mk, Zpz_sc00041.1.g00250.1.sm.mk, Zpz_sc01143.1.g00060.1.am.mk, Zpz_sc00321.1.g00010.1.sm.mkhc,
Zpz_sc01720.1.g00080.1.sm.mk, Zpz_sc00517.1.g00240.1.am.mkhc, Zpz_sc02506.1.g00010.1.am.mk, Zpz_sc00210.1.g00210.1.sm.mkhc, Zpz_sc00533.1.g00120.1.am.mk, Zpz_sc00690.1.g00230.1.sm.mkhc, Zpz_sc03989.1.g00010.1.am.mk, Zpz_sc00292.1.g00230.1.sm.mk, Zpz_sc05153.1.g00010.1.am.mk, Zpz_sc01954.1.g00010.1.am.mk, Zpz_sc03207.1.g00040.1.sm.mkhc, Zpz_sc01420.1.g00090.1.sm.mkhc, Zpz_sc03425.1.g00090.1.sm.mkhc, Zpz_sc00411.1.g00070.1.am.mkhc, Zpz_sc06445.1.g00010.1.am.mk, Zpz_sc02493.1.g00010.1.sm.mk, Zpz_sc00110.1.g00610.1.am.mkhc, Zpz_sc02146.1.g00030.1.sm.mkhc, Zpz_sc02319.1.g00120.1.sm.mk, Zpz_sc00050.1.g00230.1.sm.mkhc, Zpz_sc01235.1.g00180.1.am.mk, Zpz_sc02168.1.g00040.1.sm.mk, Zpz_sc00735.1.g00120.1.sm.mkhc, Zpz_sc01936.1.g00040.1.sm.mkhc, Zpz_sc02252.1.g00050.1.es.mkhc,
Zpz_sc00045.1.g00310.1.es.mkhc, Zpz_sc00490.1.g00110.1.sm.mkhc, Zpz_sc00155.1.g00570.1.sm.mk, Zpz_sc04319.1.g00020.1.sm.mkhc, Zpz_sc00385.1.g00190.1.am.mk, Zpz_sc01959.1.g00100.1.am.mk, Zpz_sc01146.1.g00080.1.am.mk, Zpz_sc00278.1.g00340.1.am.mk, Zpz_sc00031.1.g00030.1.sm.mkhc, Zpz_sc00345.1.g00180.1.am.mk, Zpz_sc00260.1.g00020.1.sm.mkhc, Zpz_sc01870.1.g00030.1.sm.mkhc, Zpz_sc00485.1.g00310.1.sm.mk, Zpz_sc00914.1.g00060.1.am.mkhc, Zpz_sc01916.1.g00140.1.sm.mkhc, Zpz_sc02095.1.g00110.1.sm.mk, Zpz_sc03628.1.g00080.1.sm.mk, Zpz_sc02528.1.g00030.1.sm.mkhc, Zpz_sc00962.1.g00020.1.am.mk, Zpz_sc00506.1.g00170.1.am.mk, Zpz_sc00505.1.g00090.1.sm.mkhc, Zpz_sc00398.1.g00100.1.sm.mkhc, Zpz_sc00282.1.g00530.1.am.mk, Zpz_sc00738.1.g00140.1.am.mk, Zpz_sc01481.1.g00110.1.am.mk,
Zpz_sc00225.1.g00050.1.am.mkhc, Zpz_sc00727.1.g00100.1.sm.mk, Zpz_sc00017.1.g01120.1.am.mkhc, Zpz_sc00563.1.g00190.1.sm.mkhc, Zpz_sc00007.1.g00840.1.sm.mk, Zpz_sc01591.1.g00090.1.sm.mkhc, Zpz_sc00002.1.g01380.1.am.mk, Zpz_sc00235.1.g00290.1.sm.mk, Zpz_sc00783.1.g00140.1.sm.mkhc, Zpz_sc02306.1.g00110.1.am.mk, Zpz_sc00206.1.g00460.1.sm.mk, Zpz_sc02181.1.g00080.1.am.mk, Zpz_sc03223.1.g00020.1.am.mk, Zpz_sc01163.1.g00230.1.sm.mkhc, Zpz_sc02711.1.g00030.1.am.mk, Zpz_sc02056.1.g00010.1.sm.mk, Zpz_sc00713.1.g00060.1.am.mkhc, Zpz_sc03168.1.g00020.1.am.mk, Zpz_sc00169.1.g00490.1.am.mk, Zpz_sc00685.1.g00040.1.sm.mk, Zpz_sc00062.1.g00510.1.am.mk, Zpz_sc00184.1.g00130.1.sm.mk, Zpz_sc07824.1.g00010.1.am.mk, Zpz_sc01719.1.g00060.1.sm.mk, Zpz_sc02357.1.g00030.1.sm.mk,
Zpz_sc00785.1.g00150.1.am.mk, Zpz_sc00576.1.g00250.1.sm.mkhc, Zpz_sc00458.1.g00030.1.am.mkhc, Zpz_sc02506.1.g00080.1.sm.mkhc, Zpz_sc02278.1.g00080.1.am.mk, Zpz_sc02426.1.g00010.1.es.mkhc, Zpz_sc00470.1.g00140.1.sm.mkhc, Zpz_sc00108.1.g00620.1.am.mk, Zpz_sc00876.1.g00030.1.sm.mk, Zpz_sc04347.1.g00030.1.am.mk, Zpz_sc00789.1.g00010.1.am.mk, Zpz_sc04679.1.g00040.1.am.mk, Zpz_sc06000.1.g00020.1.sm.mkhc, Zpz_sc00940.1.g00120.1.sm.mkhc, Zpz_sc00581.1.g00090.1.am.mk, Zpz_sc00055.1.g00310.1.sm.mkhc, Zpz_sc02054.1.g00050.1.sm.mk, Zpz_sc03135.1.g00060.1.am.mkhc, Zpz_sc01224.1.g00260.1.sm.mkhc, Zpz_sc00699.1.g00340.1.sm.mk, Zpz_sc01141.1.g00140.1.am.mk, Zpz_sc00128.1.g00080.1.am.mk, Zpz_sc03775.1.g00020.1.am.mk, Zpz_sc00021.1.g00280.1.sm.mk, Zpz_sc01816.1.g00040.1.sm.mkhc,
Zpz_sc00550.1.g00090.1.sm.mkhc, Zpz_sc00676.1.g00030.1.sm.mk, Zpz_sc00550.1.g00280.1.am.mk, Zpz_sc00394.1.g00010.1.sm.mk, Zpz_sc01392.1.g00060.1.sm.mkhc, Zpz_sc03152.1.g00040.1.sm.mkhc, Zpz_sc01251.1.g00040.1.am.mkhc, Zpz_sc00251.1.g00110.1.am.mkhc, Zpz_sc03563.1.g00020.1.am.mkhc, Zpz_sc06861.1.g00010.1.sm.mk, Zpz_sc00443.1.g00350.1.am.mk, Zpz_sc00062.1.g00680.1.sm.mkhc, Zpz_sc01076.1.g00070.1.am.mk, Zpz_sc01021.1.g00010.1.am.mkhc, Zpz_sc02874.1.g00060.1.sm.mkhc, Zpz_sc00598.1.g00160.1.am.mk, Zpz_sc00311.1.g00220.1.sm.mk, Zpz_sc00261.1.g00020.1.am.mk, Zpz_sc00912.1.g00090.1.am.mk, Zpz_sc00721.1.g00140.1.sm.mkhc, Zpz_sc00188.1.g00240.1.sm.mk, Zpz_sc01235.1.g00150.1.sm.mk, Zpz_sc02975.1.g00020.1.sm.mkhc, Zpz_sc00647.1.g00030.1.sm.mk, Zpz_sc01720.1.g00030.1.sm.mkhc,
Zpz_sc00127.1.g00600.1.sm.mk, Zpz_sc00144.1.g00250.1.sm.mkhc, Zpz_sc02310.1.g00030.1.am.mk, Zpz_sc00745.1.g00230.1.sm.mkhc, Zpz_sc00124.1.g00590.1.sm.mkhc, Zpz_sc00378.1.g00060.1.sm.mkhc, Zpz_sc00008.1.g01140.1.am.mk, Zpz_sc00221.1.g00290.1.am.mk, Zpz_sc03283.1.g00020.1.sm.mkhc, Zpz_sc00889.1.g00260.1.sm.mk, Zpz_sc00867.1.g00110.1.am.mk, Zpz_sc00592.1.g00160.1.es.mkhc, Zpz_sc00257.1.g00170.1.sm.mk, Zpz_sc01078.1.g00280.1.sm.mk, Zpz_sc00466.1.g00320.1.sm.mk, Zpz_sc00796.1.g00060.1.sm.mk, Zpz_sc00192.1.g00190.1.sm.mk, Zpz_sc00365.1.g00250.1.sm.mkhc, Zpz_sc00563.1.g00060.1.am.mk, Zpz_sc03471.1.g00080.1.am.mk, Zpz_sc00132.1.g00630.1.am.mk, Zpz_sc01705.1.g00020.1.am.mk, Zpz_sc02453.1.g00040.1.am.mk, Zpz_sc00957.1.g00330.1.sm.mk, Zpz_sc00004.1.g00970.1.sm.mk,
Zpz_sc01664.1.g00020.1.am.mk, Zpz_sc00291.1.g00240.1.sm.mkhc, Zpz_sc00120.1.g00090.1.am.mkhc, Zpz_sc00029.1.g00470.1.am.mk, Zpz_sc00273.1.g00070.1.am.mk, Zpz_sc00209.1.g00450.1.sm.mkhc, Zpz_sc00839.1.g00080.1.sm.mk, Zpz_sc00897.1.g00160.1.am.mk, Zpz_sc03074.1.g00020.1.sm.mkhc, Zpz_sc04145.1.g00070.1.sm.mk, Zpz_sc00001.1.g03210.1.sm.mkhc, Zpz_sc04751.1.g00020.1.sm.mkhc, Zpz_sc00381.1.g00400.1.am.mkhc, Zpz_sc01547.1.g00190.1.am.mk, Zpz_sc03538.1.g00020.1.sm.mk, Zpz_sc00452.1.g00090.1.am.mk, Zpz_sc01105.1.g00090.1.sm.mk, Zpz_sc02764.1.g00070.1.sm.mk, Zpz_sc00018.1.g00210.1.sm.mk, Zpz_sc03243.1.g00030.1.am.mkhc, Zpz_sc01165.1.g00040.1.sm.mkhc, Zpz_sc00309.1.g00460.1.sm.mk, Zpz_sc03259.1.g00080.1.sm.mkhc, Zpz_sc00149.1.g00440.1.sm.mk, Zpz_sc01434.1.g00100.1.sm.mkhc,
Zpz_sc00802.1.g00140.1.sm.mkhc, Zpz_sc03161.1.g00040.1.am.mkhc, Zpz_sc02866.1.g00050.1.sm.mkhc, Zpz_sc01272.1.g00150.1.sm.mkhc, Zpz_sc01323.1.g00190.1.sm.mk, Zpz_sc00117.1.g00190.1.am.mk, Zpz_sc01172.1.g00130.1.sm.mk, Zpz_sc01432.1.g00030.1.am.mk, Zpz_sc00854.1.g00030.1.sm.mk, Zpz_sc00014.1.g00070.1.am.mk, Zpz_sc00719.1.g00250.1.am.mk, Zpz_sc01971.1.g00110.1.sm.mkhc, Zpz_sc00560.1.g00250.1.am.mk, Zpz_sc00794.1.g00070.1.am.mkhc, Zpz_sc02438.1.g00070.1.am.mkhc, Zpz_sc00438.1.g00380.1.sm.mkhc, Zpz_sc02102.1.g00130.1.sm.mk, Zpz_sc01558.1.g00050.1.am.mk, Zpz_sc00708.1.g00160.1.am.mk, Zpz_sc00227.1.g00370.1.am.mk, Zpz_sc02013.1.g00160.1.am.mkhc, Zpz_sc00622.1.g00090.1.am.mk, Zpz_sc03070.1.g00020.1.sm.mkhc, Zpz_sc01760.1.g00090.1.am.mk, Zpz_sc04499.1.g00020.1.sm.mkhc
